Organism: Rugamonas brunnea. Proteins placed by automatic annotation (unreviewed entries).

Sub-pathway: UDP-N-acetyl-alpha-D-glucosamine from N-acetyl-alpha-D-glucosamine 1-phosphate
Step 1 of 1: UDP-N-acetylglucosamine diphosphorylase (EC 2.7.7.23); glucosamine-1-phosphate N-acetyltransferase (EC 2.3.1.157). Genes: glmU (H3H37_06690, A0A7W2EQN0)
  N-acetyl-alpha-D-glucosamine 1-phosphate + UTP + H(+) = UDP-N-acetyl-alpha-D-glucosamine + diphosphate [RHEA:13509]
  alpha-D-glucosamine 1-phosphate + acetyl-CoA = N-acetyl-alpha-D-glucosamine 1-phosphate + CoA + H(+) [RHEA:13725]

Pathway: UDP-N-acetyl-alpha-D-glucosamine biosynthesis (nucleotide-sugar biosynthesis) in Rugamonas brunnea.
